Organism: Oryza alta
Source: MapMan bin assignment (PLAZA 5.0)

Genes assigned to this bin (1):
- GWHGAZTO068403

MapMan bin: Chromatin organisation > nucleosome remodeling > other chromatin remodeling activities > SSO1653-like group > chromatin remodeling factor (Mot1)
Identifier: 12.4.8.2.2
Parent bin: Chromatin organisation > nucleosome remodeling > other chromatin remodeling activities > SSO1653-like group
